Biosynthesis of unsaturated fatty acids in Nectria haematococca (strain 77-13-4 / ATCC MYA-4622 / FGSC 9596 / MPVI)
Subsystem of Path2Models BMID000000141329, a genome-scale metabolic model of Nectria haematococca (strain 77-13-4 / ATCC MYA-4622 / FGSC 9596 / MPVI). It holds 13 reactions and 15 genes.
The model assigns no subsystems; reactions are grouped by the KEGG pathway of their KEGG reaction, so a group may be only a fragment of its pathway. Arrows are two-way because the pipeline did not curate directions.

- H(+) + 3-Oxostearoyl-[acp] + NADPH <=> 3-Hydroxyoctadecanoyl-[acp] + NADP(+) in the intracellular. R07763 (EC 1.1.1.100), encoded by NECHADRAFT_42518 or NECHADRAFT_49938 or NECHADRAFT_56259 or NECHADRAFT_87890 or NECHADRAFT_47054.
- H2O + (2E)-Octadecenoyl-[acp] <=> 3-Hydroxyoctadecanoyl-[acp] in the intracellular. R07764 (EC 4.2.1.134), encoded by NECHADRAFT_38495 or NECHADRAFT_82566.
- H(+) + 3-oxooctadecanoyl-CoA(4-) + NADPH <=> 3-hydroxyoctadecanoyl-CoA(4-) + NADP(+) in the intracellular. R07759 (EC 1.1.1.-, 1.1.1.211, 1.1.1.330), encoded by NECHADRAFT_42518 or NECHADRAFT_47054 or NECHADRAFT_49938 or NECHADRAFT_56259 or NECHADRAFT_87890.
- H2O + trans-2-octadecenoyl-CoA(4-) <=> 3-hydroxyoctadecanoyl-CoA(4-) in the intracellular. R07760 (EC 4.2.1.-, 4.2.1.134, 4.2.1.17, 4.2.1.74), encoded by NECHADRAFT_38495 or NECHADRAFT_82566.
- H(+) + NADPH + trans-2-octadecenoyl-CoA(4-) <=> stearoyl-CoA(4-) + NADP(+) in the intracellular. R07761 (EC 1.3.1.-, 1.3.1.38), encoded by NECHADRAFT_98899.
- 2 H(+) + 2 ferrocytochrome b5 + stearoyl-CoA(4-) + dioxygen <=> 2 ferricytochrome b5 + 2 H2O + oleoyl-CoA(4-) in the intracellular. steroyl-CoA,hydrogen-donor:oxygen oxidoreductase (EC 1.14.19.1), encoded by NECHADRAFT_58049.
- H2O + palmitoyl-CoA <=> H(+) + palmitate + CoA in the intracellular. Palmitoyl-CoA hydrolase (EC 3.1.2.2, 3.1.2.22), encoded by NECHADRAFT_70914 or NECHADRAFT_57078 or NECHADRAFT_59265.
- FAD + (6Z,9Z,12Z,15Z,18Z)-Tetracosapentaenoyl-CoA <=> FADH2 + (2E,6Z,9Z,12Z,15Z,18Z)-Tetracosahexa-2,6,9,12,15,18-enoyl-CoA in the intracellular. R07950 (EC 1.3.3.6), encoded by NECHADRAFT_62379.
- H(+) + malonyl-CoA(5-) + palmitoyl-CoA <=> CoA + CO(2) + 3-oxooctadecanoyl-CoA(4-) in the intracellular. R07758 (EC 2.3.1.199), encoded by NECHADRAFT_101623.
- CO(2) + 3-Oxostearoyl-[acp] + holo-[acyl-carrier protein] <=> carboxyacetyl-[acyl-carrier protein] + palmitoyl-[acyl-carrier protein] in the intracellular. R07762 (EC 2.3.1.179, 2.3.1.199, 2.3.1.41), encoded by NECHADRAFT_38302 or NECHADRAFT_101623.
- H(+) + NADH(2-) + (2E)-Octadecenoyl-[acp] <=> Octadecanoyl-[acyl-carrier protein] + NAD(+) in the intracellular. R07765 (EC 1.3.1.93), encoded by NECHADRAFT_98899.
- Oleoyl-[acyl-carrier protein] + 2 H2O + an oxidized electron acceptor <=> Octadecanoyl-[acyl-carrier protein] + AH2 + dioxygen in the intracellular. Acyl-[acyl-carrier-protein],hydrogen-donor:oxygen oxidoreductase (EC 1.14.19.2), encoded by NECHADRAFT_58049.
- FAD + (6Z,9Z,12Z,15Z,18Z,21Z)-Tetracosahexaenoyl-CoA <=> FADH2 + (2E,6Z,9Z,12Z,15Z,18Z,21Z)-Tetracosahepta-2,6,9,12,15,18,21-enoyl- CoA in the intracellular. R07934 (EC 1.3.3.6), encoded by NECHADRAFT_62379.

Genes: NECHADRAFT_38302, NECHADRAFT_101623, NECHADRAFT_42518, NECHADRAFT_49938, NECHADRAFT_56259, NECHADRAFT_87890, NECHADRAFT_47054, NECHADRAFT_70914, NECHADRAFT_57078, NECHADRAFT_59265, NECHADRAFT_62379, NECHADRAFT_38495, NECHADRAFT_82566, NECHADRAFT_98899, NECHADRAFT_58049